Organism: Acer truncatum
Source: MapMan bin assignment (PLAZA 5.0)

Genes assigned to this bin (1):
- Atru.chr5.1932

MapMan bin: Protein homeostasis > ubiquitin-proteasome system > 26S proteasome > 19S regulatory particle > ATPase components > regulatory component RPT2
Identifier: 19.2.5.2.1.2
Parent bin: Protein homeostasis > ubiquitin-proteasome system > 26S proteasome > 19S regulatory particle > ATPase components
